PpGpp biosynthesis in Leuconostoc carnosum JB16

Class: Purine metabolism. Proteins placed by automatic annotation (unreviewed entries).

Sub-pathway: ppGpp from GTP
Step 1 of 2: GTP diphosphokinase (EC 2.7.6.5). Genes: C270_03130 (K0D6K9)
  GTP + ATP = guanosine 3'-diphosphate 5'-triphosphate + AMP [RHEA:22088]

Not placed at a step:
Other members. Genes: C270_02765 (K0DBZ5)
